# Protein biosynthesis > organelle machinery > plastidial ribosome > large ribosomal subunit proteome > component psRPL17

Organism: Carica papaya
Source: MapMan bin assignment (PLAZA 5.0)

Genes assigned to this bin (1):
- Cpa.g.sc0.26

Identifier: 17.7.2.1.15
Parent bin: Protein biosynthesis > organelle machinery > plastidial ribosome > large ribosomal subunit proteome
